One subsystem of EMBL GEMs Actinopolymorpha cephalotaxi CPCC 202808, a genome-scale metabolic model of Actinopolymorpha cephalotaxi CPCC 202808: 11 reactions and 10 genes.
The model file names no subsystems; reactions are grouped by the subsystem or pathway that their identifiers have in BiGG, VMH, KEGG or MetaCyc, so a group may be only a fragment of its pathway.

1. Adenosylhomocysteinase, EC 3.3.1.1
   S-Adenosyl-L-homocysteine + H2O ⇌ Adenosine + L-Homocysteine  (cytosol)
   Genes: WP_092880377.1

2. Cystathionine beta synthase, EC 4.2.1.22
   L-Homocysteine + L-Serine → L-Cystathionine + H2O  (cytosol)
   Genes: WP_092881668.1

3. Cystathionine b-lyase, EC 4.4.1.8
   L-Cystathionine + H2O → L-Homocysteine + Ammonium + Pyruvate  (cytosol)

4. Homocysteine S-methyltransferase, EC 2.1.1.10
   S-Adenosyl-L-methionine + L-Homocysteine → S-Adenosyl-L-homocysteine + H+ + L-Methionine  (cytosol)
   Genes: WP_092882355.1

5. Cytosine 5 methyltransferase, EC 2.1.1.37
   S-Adenosyl-L-methionine + Cytosine ⇌ S-Adenosyl-L-homocysteine + H+ + 5-Methylcytosine  (cytosol)

6. Methionine adenosyltransferase, EC 2.5.1.6
   ATP + H2O + L-Methionine → S-Adenosyl-L-methionine + Phosphate + Diphosphate  (cytosol)
   Genes: WP_092882877.1

7. Methionine oxidation (spontaneous)
   Hydrogen peroxide + L-Methionine → H2O + L-Methionine Sulfoxide  (cytosol)
   Genes: none (spontaneous)

8. L-methionine-S-oxide reductase, EC 1.8.4.14
   L-Methionine Sulfoxide + Reduced thioredoxin → H2O + L-Methionine + Oxidized thioredoxin  (cytosol)
   Genes: (WP_092651124.1 and WP_092881693.1) or (WP_092881693.1 and WP_092890736.1)

9. Methionine oxidation 2 (spontaneous)
   Hydrogen peroxide + L-Methionine → H2O + L-methionine-R-sulfoxide  (cytosol)
   Genes: none (spontaneous)

10. L-methionine-R-sulfoxide reductase, EC 1.8.4.14
   L-methionine-R-sulfoxide + Reduced thioredoxin → H2O + L-Methionine + Oxidized thioredoxin  (cytosol)
   Genes: WP_092882684.1

11. Methionine synthase, EC 2.1.1.13
   5-Methyltetrahydrofolate + L-Homocysteine → H+ + L-Methionine + 5,6,7,8-Tetrahydrofolate  (cytosol)
   Genes: WP_092886373.1 or WP_092890022.1

Subsystem: Methionine Metabolism